Organism: Mycosarcoma maydis. Proteins placed by automatic annotation (unreviewed entries).

Sub-pathway: L-glutamate 5-semialdehyde from L-glutamate
Step 2 of 2: glutamate-5-semialdehyde dehydrogenase (EC 1.2.1.41). Genes: UMAG_05919 (A0A0D1BVY8)
  L-glutamate 5-semialdehyde + phosphate + NADP(+) = L-glutamyl 5-phosphate + NADPH + H(+) [RHEA:19541]

Sub-pathway: L-glutamate 5-semialdehyde from L-ornithine
Step 1 of 1: ornithine aminotransferase (EC 2.6.1.13). Genes: UMAG_03169 (A0A0D1CPT5)
  a 2-oxocarboxylate + L-ornithine = L-glutamate 5-semialdehyde + an L-alpha-amino acid [RHEA:13877]

Sub-pathway: L-proline from L-glutamate 5-semialdehyde
Step 1 of 1: pyrroline-5-carboxylate reductase (EC 1.5.1.2). Genes: UMAG_00547 (A0A0D1D180)
  L-proline + NADP(+) = (S)-1-pyrroline-5-carboxylate + NADPH + 2 H(+) [RHEA:14109]

Pathway: L-proline biosynthesis (amino-acid biosynthesis) in Mycosarcoma maydis.
